A KEGG organism pathway
Organism: Brucella pseudintermedia (Prokaryotes > Bacteria > Alphaproteobacteria > Brucella)
Projected from a reference pathway through KEGG orthologs, so not all of it need apply to this organism.

Reaction sequence 1:
(1) L-Aspartate => 4-Phospho-L-aspartate. ATP + L-Aspartate <=> ADP + 4-Phospho-L-aspartate (R00480, EC 2.7.2.4). Catalysed by aspartate kinase: NIK97_07920.
(2) 4-Phospho-L-aspartate => L-Aspartate 4-semialdehyde. L-Aspartate 4-semialdehyde + Orthophosphate + NADP+ <=> 4-Phospho-L-aspartate + NADPH + H+ (R02291, EC 1.2.1.11). Catalysed by aspartate-semialdehyde dehydrogenase: NIK97_14340.
(3) L-Aspartate 4-semialdehyde <=> L-Homoserine. L-Homoserine + NAD+ <=> L-Aspartate 4-semialdehyde + NADH + H+ (R01773, EC 1.1.1.3). Catalysed by homoserine dehydrogenase: NIK97_04120. Alternatively: L-Homoserine + NADP+ <=> L-Aspartate 4-semialdehyde + NADPH + H+ (R01775, EC 1.1.1.3). Catalysed by homoserine dehydrogenase: NIK97_04120.
(4) L-Homoserine => O-Phospho-L-homoserine. ATP + L-Homoserine <=> ADP + O-Phospho-L-homoserine (R01771, EC 2.7.1.39). Catalysed by homoserine kinase type II: NIK97_11865.
(5) O-Phospho-L-homoserine => L-Threonine. O-Phospho-L-homoserine + H2O <=> L-Threonine + Orthophosphate (R01466, EC 4.2.3.1). Catalysed by threonine synthase: thrC (NIK97_11905).

Reaction sequence 2:
(1) Ectoine => N(alpha)-Acetyl-L-2,4-diaminobutyrate. Ectoine + H2O <=> N(alpha)-Acetyl-L-2,4-diaminobutyrate (R09800, EC 3.5.4.44). Catalysed by ectoine hydrolase: doeA (NIK97_13585).
(2) N(alpha)-Acetyl-L-2,4-diaminobutyrate => L-2,4-Diaminobutanoate. N(alpha)-Acetyl-L-2,4-diaminobutyrate + H2O <=> L-2,4-Diaminobutanoate + Acetate (R09801, EC 3.5.1.125). Catalysed by N2-acetyl-L-2,4-diaminobutanoate deacetylase: doeB (NIK97_13590).
(3) L-2,4-Diaminobutanoate => L-Aspartate 4-semialdehyde. L-Glutamate + L-Aspartate 4-semialdehyde <=> 2-Oxoglutarate + L-2,4-Diaminobutanoate (R06977, EC 2.6.1.76). Catalysed by L-2,4-diaminobutyrate transaminase: NIK97_13560.
(4) L-Aspartate 4-semialdehyde => L-Aspartate. L-Aspartate 4-semialdehyde + NAD+ + H2O <=> L-Aspartate + NADH + H+ (R09805, EC 1.2.1.-). Catalysed by aspartate-semialdehyde dehydrogenase: NIK97_13565.

Reaction sequence 3:
(1) 3-Phospho-D-glycerate <=> 3-Phosphonooxypyruvate. 3-Phospho-D-glycerate + NAD+ <=> 3-Phosphonooxypyruvate + NADH + H+ (R01513, EC 1.1.1.95). Catalysed by D-3-phosphoglycerate dehydrogenase / 2-oxoglutarate reductase: serA (NIK97_07025), serA (NIK97_14590).
(2) 3-Phosphonooxypyruvate <=> O-Phospho-L-serine. O-Phospho-L-serine + 2-Oxoglutarate <=> 3-Phosphonooxypyruvate + L-Glutamate (R04173, EC 2.6.1.52). Catalysed by phosphoserine aminotransferase: NIK97_07030.
(3) O-Phospho-L-serine => L-Serine. O-Phospho-L-serine + H2O <=> L-Serine + Orthophosphate (R00582, EC 3.1.3.3). Catalysed by phosphoserine phosphatase: serB (NIK97_04665).

Reaction sequence 4:
(1) Choline => Betaine aldehyde. Choline + Acceptor <=> Betaine aldehyde + Reduced acceptor (R01025, EC 1.1.99.1). Catalysed by choline dehydrogenase: betA (NIK97_00275).
(2) Betaine aldehyde => Betaine. Betaine aldehyde + NAD+ + H2O <=> Betaine + NADH + 2 H+ (R02565, EC 1.2.1.8). Catalysed by betaine-aldehyde dehydrogenase: betB (NIK97_00270). Alternatively: Betaine aldehyde + NADP+ + H2O <=> Betaine + NADPH + 2 H+ (R02566, EC 1.2.1.8). Catalysed by betaine-aldehyde dehydrogenase: betB.

Reaction sequence 5:
(1) Glycine + Lipoylprotein <=> [Protein]-S8-aminomethyldihydrolipoyllysine + CO2 (R03425, EC 1.4.4.2). Catalysed by glycine cleavage system P protein (glycine dehydrogenase): gcvP (NIK97_19725).
(2) [Protein]-S8-aminomethyldihydrolipoyllysine + Tetrahydrofolate <=> Dihydrolipoylprotein + 5,10-Methylenetetrahydrofolate + Ammonia (R04125, EC 2.1.2.10). Catalysed by glycine cleavage system T protein (aminomethyltransferase): gcvT (NIK97_19715).
(3) Dihydrolipoylprotein => Lipoylprotein. Dihydrolipoylprotein + NAD+ <=> Lipoylprotein + NADH + H+ (R03815, EC 1.8.1.4). Catalysed by dihydrolipoyl dehydrogenase: lpdA (NIK97_03375), lpdA (NIK97_08405), lpdA (NIK97_12740).
(4) From the substrate of step 2: Glycine + Tetrahydrofolate => Ammonia + 5,10-Methylenetetrahydrofolate. Glycine + Tetrahydrofolate + NAD+ <=> 5,10-Methylenetetrahydrofolate + Ammonia + CO2 + NADH + H+ (R01221, EC 1.4.1.27). Catalysed by glycine cleavage system P protein (glycine dehydrogenase): gcvP; dihydrolipoyl dehydrogenase: lpdA; glycine cleavage system T protein (aminomethyltransferase): gcvT; glycine cleavage system H protein: gcvH (NIK97_19720).

Reaction sequence 6 (genes listed for only part of it):
(1) Betaine => N,N-Dimethylglycine. Betaine + NADH + H+ + Oxygen <=> N,N-Dimethylglycine + NAD+ + Formaldehyde + H2O (R13016, EC 1.14.13.251). Catalysed by glycine betaine monooxygenase A: NIK97_05040; glycine betaine monooxygenase B: NIK97_05045.
(2) N,N-Dimethylglycine => Sarcosine. Reaction R01564 or R01565 or R13028. No gene is listed for this step.
(3) Sarcosine => Glycine. Sarcosine + H2O + Oxygen <=> Glycine + Formaldehyde + Hydrogen peroxide (R00610, EC 1.5.3.1). Catalysed by sarcosine oxidase, subunit alpha: NIK97_10545; sarcosine oxidase, subunit beta: NIK97_10535; sarcosine oxidase, subunit delta: NIK97_10540; sarcosine oxidase, subunit gamma: NIK97_10550. Alternatively: Sarcosine + Tetrahydrofolate + Oxygen <=> Glycine + 5,10-Methylenetetrahydrofolate + Hydrogen peroxide (R12967, EC 1.5.3.24). Catalysed by sarcosine oxidase, subunit alpha: NIK97_10545; sarcosine oxidase, subunit beta: NIK97_10535; sarcosine oxidase, subunit delta: NIK97_10540; sarcosine oxidase, subunit gamma: NIK97_10550.
(4) Glycine <=> L-Serine. 5,10-Methylenetetrahydrofolate + Glycine + H2O <=> Tetrahydrofolate + L-Serine (R00945, EC 2.1.2.1). Catalysed by glycine hydroxymethyltransferase: NIK97_01285.
(5) L-Serine => Pyruvate. L-Serine <=> Pyruvate + Ammonia (R00220, EC 4.3.1.17, 4.3.1.19). Catalysed by L-serine dehydratase: NIK97_03615; threonine dehydratase: ilvA (NIK97_03005), eutB (NIK97_13575).

Further reactions:
  L-Cystathionine <=> L-Cysteine. L-Cystathionine + H2O <=> L-Cysteine + Ammonia + 2-Oxobutanoate (R01001, EC 4.4.1.1). Catalysed by cystathionine gamma-lyase: NIK97_17955.
  5-Hydroxyectoine <=> (2S,3S)-2-Acetamido-3-hydroxy-4-aminobutyrate. 5-Hydroxyectoine + H2O <=> (2S,3S)-2-Acetamido-3-hydroxy-4-aminobutyrate (R13638, EC 3.5.4.44). Catalysed by ectoine hydrolase: doeA.
  (2S,3S)-2-Acetamido-3-hydroxy-4-aminobutyrate => 4-Amino-L-allothreonine. (2S,3S)-2-Acetamido-3-hydroxy-4-aminobutyrate + H2O <=> 4-Amino-L-allothreonine + Acetate (R13639, EC 3.5.1.125). Catalysed by N2-acetyl-L-2,4-diaminobutanoate deacetylase: doeB.
  L-Threonine <=> Glycine. L-Threonine <=> Glycine + Acetaldehyde (R00751, EC 4.1.2.48). Catalysed by threonine aldolase: NIK97_16545.
  Glycine => 5-Aminolevulinate. Succinyl-CoA + Glycine <=> 5-Aminolevulinate + CoA + CO2 (R00830, EC 2.3.1.37). Catalysed by 5-aminolevulinate synthase: hemA (NIK97_10995).
  Glycine <=> L-Allothreonine. L-Allothreonine <=> Glycine + Acetaldehyde (R06171, EC 4.1.2.48). Catalysed by threonine aldolase: NIK97_16545.
  L-Threonine => 2-Oxobutanoate. L-Threonine <=> 2-Oxobutanoate + Ammonia (R00996, EC 4.3.1.19). Catalysed by threonine dehydratase: ilvA, eutB.
  L-Serine => Phosphatidylserine. CDP-diacylglycerol + L-Serine <=> CMP + Phosphatidylserine (R01800, EC 2.7.8.8). Catalysed by CDP-diacylglycerol---serine O-phosphatidyltransferase: pssA (NIK97_11710).
  L-Serine => L-Tryptophan. L-Serine + Indoleglycerol phosphate <=> L-Tryptophan + D-Glyceraldehyde 3-phosphate + H2O (R02722, EC 4.2.1.20). Catalysed by tryptophan synthase alpha chain: trpA (NIK97_08895); tryptophan synthase beta chain: trpB (NIK97_08905).
  D-Glycerate <=> Hydroxypyruvate. D-Glycerate + NAD+ <=> Hydroxypyruvate + NADH + H+ (R01388, EC 1.1.1.81). Catalysed by glyoxylate/hydroxypyruvate reductase: NIK97_09420.
  D-Glycerate <=> Hydroxypyruvate. D-Glycerate + NADP+ <=> Hydroxypyruvate + NADPH + H+ (R01392, EC 1.1.1.79, 1.1.1.81). Catalysed by glyoxylate/hydroxypyruvate reductase: NIK97_09420.
  D-Glycerate => 2-Phospho-D-glycerate. D-Glycerate + ATP <=> 2-Phospho-D-glycerate + ADP (R08572, EC 2.7.1.165). Catalysed by glycerate 2-kinase: NIK97_11250.
  2-Phospho-D-glycerate <=> 3-Phospho-D-glycerate (R01518, EC 5.4.2.11). Catalysed by 2,3-bisphosphoglycerate-dependent phosphoglycerate mutase: NIK97_06450.

Compounds on the reference map, across all species:
CO2; Ammonia; Pyruvate; Glycine; Glyoxylate; L-Aspartate; L-Serine; L-Tryptophan; L-Cysteine; Tetrahydrofolate; 2-Oxobutanoate; Choline; 5,10-Methylenetetrahydrofolate; Hydroxypyruvate; L-Threonine; 3-Phospho-D-glycerate; Sarcosine; D-Glycerate; L-Homoserine; Creatine; 5-Aminolevulinate; L-Aspartate 4-semialdehyde; Methylglyoxal; Betaine aldehyde; Guanidinoacetate; 2-Phospho-D-glycerate; Betaine; D-Serine; 1,3-Diaminopropane; O-Phospho-L-serine; N,N-Dimethylglycine; O-Phospho-L-homoserine; [Protein]-S8-aminomethyldihydrolipoyllysine; Aminoacetone; Lipoylprotein; L-Cystathionine; Phosphatidylserine; Dihydrolipoylprotein; 4-Phospho-L-aspartate; (R)-1-Aminopropan-2-ol; 3-Phosphonooxypyruvate; L-2,4-Diaminobutanoate; L-2-Amino-3-oxobutanoic acid; L-Allothreonine; Ectoine; N(gamma)-Acetyldiaminobutyrate; 5-Hydroxyectoine; N(alpha)-Acetyl-L-2,4-diaminobutyrate

Name of this pathway: Glycine, serine and threonine metabolism - Brucella pseudintermedia
KEGG pathway bpsn00260
Class: Metabolism > Amino acid metabolism

Serine is derived from 3-phospho-D-glycerate, an intermediate of glycolysis, and glycine is derived from serine. Threonine is an essential amino acid, which animals cannot synthesize. In bacteria and plants, threonine is derived from aspartate.

Modules complete in this genome:
  Serine biosynthesis, glycerate-3P => serine (M00020)
  Threonine biosynthesis, aspartate => homoserine => threonine (M00018)
  Betaine biosynthesis, choline => betaine (M00555)
  Glycine cleavage system (M00621)
  Ectoine degradation, ectoine => aspartate (M00919)

Related pathways:
  Glycolysis / Gluconeogenesis; Citrate cycle (TCA cycle); Purine metabolism; Alanine, aspartate and glutamate metabolism; Cysteine and methionine metabolism; Valine, leucine and isoleucine biosynthesis; Lysine biosynthesis; Arginine and proline metabolism; Cyanoamino acid metabolism; D-Amino acid metabolism; Glycerophospholipid metabolism; Pyruvate metabolism; Glyoxylate and dicarboxylate metabolism; Propanoate metabolism; Methane metabolism; Porphyrin metabolism; Sulfur metabolism
